A KEGG organism pathway
Organism: Bradyrhizobium ottawaense (Prokaryotes > Bacteria > Alphaproteobacteria > Bradyrhizobium)
Projected from a reference pathway through KEGG orthologs, so not all of it need apply to this organism.

[Reactions]
- Dolichyl phosphate D-mannose + [Protein]-L-serine <=> Dolichyl phosphate + G13027 (R07620, EC 2.4.1.109). Catalysed by dolichyl-phosphate-mannose-protein mannosyltransferase: CIT37_00560.

This pathway is Other types of O-glycan biosynthesis - Bradyrhizobium ottawaense.
KEGG pathway bot00514
Class: Metabolism > Glycan biosynthesis and metabolism

O-linked glycosylation is the attachment of monosaccharides to the hydroxyl groups of amino acids, mostly serine and threonine, and is found in eukaryotes, archaea and bacteria. O-glycans exhibit diverse types of modifications where the innermost monosaccharide is N-acetylgalactosamine (map00512), mannose in mammals (map00515), and others (this map) including N-acetylglucosamine, fucose, glucose, galactose, mannose in yeast and arabinose in plants.
